Organism: Solanum tuberosum
Source: MapMan bin assignment (Mercator4 v7, UniTato)

1 (1):
Soltu.DM.02G028820

6 (1):
Soltu.DM.07G028460

2 (4):
Soltu.DM.03G004570, Soltu.DM.02G007060, Soltu.DM.02G025940, Soltu.DM.03G004500

3 (1):
Soltu.DM.12G011610

4 (3):
Soltu.DM.05G023590, Soltu.DM.07G022620, Soltu.DM.08G006990

Xanthoxin oxidase *(ABA2) (2):
Soltu.DM.04G027700, Soltu.DM.04G027720

7 (6):
Soltu.DM.01G006270, Soltu.DM.01G026450, Soltu.DM.11G024430, Soltu.DM.11G024440, Soltu.DM.11G024450, Soltu.DM.11G024460

MapMan bin: Phytohormone action > abscisic acid > biosynthesis
Identifier: 10.1.1
Parent bin: Phytohormone action > abscisic acid
Child terms with annotated genes: 10 > 1 > 1 > 1 (1); 10 > 1 > 1 > 6 (1); 10 > 1 > 1 > 2 (4); 10 > 1 > 1 > 3 (1); 10 > 1 > 1 > 4 (3); Phytohormone action > abscisic acid > biosynthesis > xanthoxin oxidase *(ABA2) (2); 10 > 1 > 1 > 7 (6)
